Organism: Cnuibacter physcomitrellae. Proteins placed by automatic annotation (unreviewed entries).

Member: glucosamine-1-phosphate N-acetyltransferase (EC 2.3.1.157); UDP-N-acetylglucosamine diphosphorylase (EC 2.7.7.23). Genes: glmU (B5808_05990, A0A1X9LKK3)
  alpha-D-glucosamine 1-phosphate + acetyl-CoA = N-acetyl-alpha-D-glucosamine 1-phosphate + CoA + H(+) [RHEA:13725]
  N-acetyl-alpha-D-glucosamine 1-phosphate + UTP + H(+) = UDP-N-acetyl-alpha-D-glucosamine + diphosphate [RHEA:13509]

Pathway: LPS lipid A biosynthesis (bacterial outer membrane biogenesis) in Cnuibacter physcomitrellae.
